D-galacturonate degradation I in Candidatus Gallimonas gallistercoris
Subsystem of SRR22360824_bin.21 (ParkinsonLab/Chicken_microbiome), a genome-scale metabolic model of Candidatus Gallimonas gallistercoris. It holds 6 reactions and 6 genes.

1. D-glucuronate aldose-ketose-isomerase, EC 5.3.1.12
   Glucuronate ⇌ D-Fructuronate  (cytosol)
   Genes: k141_211407_1231_2

2. D-glucuronate aldose-ketose-isomerase, EC 5.3.1.12
   beta-D-Glucuronic acid ⇌ D-Fructuronate  (cytosol)
   Genes: k141_22746_41936_42913

3. ATP:2-dehydro-3-deoxy-D-gluconate 6-phosphotransferase, EC 2.7.1.178, 2.7.1.45
   ATP + 2-keto-3-deoxygluconate → H+ + ADP + 2-Keto-3-deoxy-6-phosphogluconate  (cytosol)
   Genes: k141_22746_5784_6605

4. D-Galacturonate aldose-ketose-isomerase, EC 5.3.1.12
   D-Galacturonate ⇌ D-Tagaturonate  (cytosol)
   Genes: k141_71903_684_1778

5. D-Galacturonate aldose-ketose-isomerase, EC 5.3.1.12
   galacturonate ⇌ D-Tagaturonate  (cytosol)
   Genes: k141_44857_4573_6228

6. ATP:2-dehydro-3-deoxy-D-gluconate 6-phosphotransferase, EC 2.7.1.178, 2.7.1.45
   ATP + 2-keto-3-deoxygluconate → H+ + ADP + 2-Dehydro-3-deoxy-D-galactonate 6-phosphate  (cytosol)
   Genes: k141_86936_532_1860

Genes: k141_211407_1231_2, k141_22746_5784_6605, k141_71903_684_1778, k141_22746_41936_42913, k141_86936_532_1860, k141_44857_4573_6228